L-lysine degradation via saccharopine pathway in Phoenicopterus ruber ruber

Class: Amino-acid degradation. Proteins placed by automatic annotation (unreviewed entries).

Other members. Genes: N337_05013 (A0A091U478)
